3,4-dihydroxybenzoate biosynthesis in Streptomyces liliifuscus

Class: Aromatic compound metabolism. Proteins placed by automatic annotation (unreviewed entries).

Sub-pathway: 3,4-dihydroxybenzoate from 3-dehydroquinate
Step 2 of 2: 3-dehydroshikimate dehydratase (EC 4.2.1.118). Genes: JEQ17_09430 (A0A7T7I2C6)
  3-dehydroshikimate = 3,4-dihydroxybenzoate + H2O [RHEA:24848]
